(R)-pantothenate biosynthesis in Breznakibacter xylanolyticus

Class: Cofactor biosynthesis. Proteins placed by automatic annotation (unreviewed entries).

Sub-pathway: (R)-pantoate from 3-methyl-2-oxobutanoate
Step 1 of 2: 3-methyl-2-oxobutanoate hydroxymethyltransferase (EC 2.1.2.11). Genes: panB (LX69_03367, A0A2W7MWJ7)
  (6R)-5,10-methylene-5,6,7,8-tetrahydrofolate + 3-methyl-2-oxobutanoate + H2O = 2-dehydropantoate + (6S)-5,6,7,8-tetrahydrofolate [RHEA:11824]

Sub-pathway: beta-alanine from L-aspartate
Step 1 of 1: aspartate 1-decarboxylase (EC 4.1.1.11). Genes: panD (LX69_00773, A0A2W7NGH1)
  L-aspartate + H(+) = beta-alanine + CO2 [RHEA:19497]

Sub-pathway: (R)-pantothenate from (R)-pantoate and beta-alanine
Step 1 of 1: pantoate--beta-alanine ligase (AMP-forming) (EC 6.3.2.1). Genes: panC (LX69_00774, A0A2W7P246)
  (R)-pantoate + beta-alanine + ATP = (R)-pantothenate + AMP + diphosphate + H(+) [RHEA:10912]
